Cell wall organisation > cutin and suberin > cutin polyester biosynthesis
Medicago truncatula, MapMan bin assignment (PLAZA 5.0)

Identifier: 21.9.5
Parent bin: Cell wall organisation > cutin and suberin
Child terms with annotated genes: Cell wall organisation > cutin and suberin > cutin polyester biosynthesis > lysophospholipase (BDG) (2); Cell wall organisation > cutin and suberin > cutin polyester biosynthesis > cutin synthase (CD) (11)

Cell wall organisation > cutin and suberin > cutin polyester biosynthesis > lysophospholipase (BDG) (2):
- Medtr7g087070
- Medtr1g077930

Cell wall organisation > cutin and suberin > cutin polyester biosynthesis > cutin synthase (CD) (11):
- Medtr1g024890
- Medtr1g069175
- Medtr1g079530
- Medtr1g079540
- Medtr4g019880
- Medtr6g021530
- Medtr7g008060
- Medtr7g116500
- Medtr7g116510
- Medtr7g116520
- Medtr7g116570
